Amino acid metabolism > biosynthesis > aspartate family > aspartate-derived amino acids > methionine > salvage pathway > acireductone dioxygenase (ARD)
Medicago truncatula, MapMan bin assignment (PLAZA 5.0)

Identifier: 4.1.2.2.6.4.5
Parent bin: Amino acid metabolism > biosynthesis > aspartate family > aspartate-derived amino acids > methionine > salvage pathway

Genes assigned to this bin (2):
- Medtr1g102890
- Medtr1g102870
